Organism: Brassica rapa FPsc
Source: Brapa_FPscCyc table of 20180702 (computationally predicted pathway/genome database)

Steps:
1. a [biotin carboxyl-carrier protein]-L-lysine + biotin + ATP => diphosphate + AMP + a [biotin carboxyl-carrier protein]-N6-biotinyl-L-lysine + H+ (EC 6.3.4.15)
   enzyme: biotin-[acetyl-CoA-carboxylase] ligase, encoded by Brara.B01769
2. 2 [biotin carboxyl-carrier protein]-N6-biotinyl-L-lysine => a [biotin carboxyl-carrier-protein dimer]-N6-biotinyl-L-lysine (spontaneous)
3. a [biotin carboxyl-carrier-protein dimer]-N6-biotinyl-L-lysine + hydrogen carbonate + ATP => phosphate + a [carboxyl-carrier protein dimer]-N6-carboxybiotinyl-L-lysine + ADP + H+ (EC 6.3.4.14)
   enzyme: biotin carboxylase, encoded by Brara.F00455, Brara.F00675, Brara.H00605, Brara.I05231
   follows step 4
4. acetyl-CoA + a [carboxyl-carrier protein dimer]-N6-carboxybiotinyl-L-lysine => malonyl-CoA + a [biotin carboxyl-carrier-protein dimer]-N6-biotinyl-L-lysine (EC 2.1.3.15)
   no enzyme is linked to this step in the database

Genes (5): Brara.B01769, Brara.F00455, Brara.F00675, Brara.H00605, Brara.I05231

The pathway described above is: biotin-carboxyl carrier protein assembly

Identifier: PWY0-1264
Synonyms: BCCP assembly; [biotin-carboxyl carrier protein]
Pathway class: Generation of Precursor Metabolites and Energy
Linked pathways: acetyl-CoA -> pyruvate decarboxylation to acetyl CoA; malonyl-CoA -> fatty acid biosynthesis initiation I
Evidence in the reference record: experimental

Summary (from the reference record of this pathway):
General Background Biotin-dependent carboxylases constitute a group of enzymes with many common features in structure and mechanism. These enzymes have been identified in prokaryotic and eukaryotic organisms. Some members of this family include acetyl-CoA carboxylase, propionyl-CoA carboxylase, pyruvate decarboxylase and the Propionibacterium freudenreichii transcarboxylase [PMID 8366018]. These enzymes are involved in various metabolic reactions such as lipogenesis, gluconeogenesis, and amino acid metabolism. Another group of bioin-dependent enzymes are the decarboxylases mediating sodium transport [PMID 2896195] (for an example, see biotin-dependent malonate decarboxylase from Malonomonas rubra). The different biotin-dependent enzymes have different architectures in different organisms. For example, eukaryotic acetyl-CoA carboxylases contain three functional modules in one large polypeptide (biotin carboxylase/biotin-carboxyl-carrier protein/carboxyltransferase), eukaryotic propionyl-CoA-carboxylases and bifunctional acetyl/propionyl-CoA carboxylases of Mycobacteria are composed of a coupled biotin carboxylase/biotin-carboxyl-carrier protein polypeptide and separate carboxyltransferase proteins, while all the subunits of Escherichia coli acetyl-CoA carboxylase exist as single proteins [PMID 8102604, 7909542, 8772169]. About This Pathway The enzyme acetyl-CoA carboxylase is one of the key enzymes in the biosynthesis of fatty acids (see superpathway of fatty acid biosynthesis initiation (E. coli)). The Escherichia coli K-12 enzyme complex is composed of two catalytic units and one carrier protein, encoded by four different genes. The catalytic units are biotin carboxylase (BC), a homodimer encoded by the accC gene, and acetyl-CoA carboxylase (ACCT), an α2β2 tetramer, encoded by the accA and accD genes. The carrier protein is the biotin carboxyl carrier protein (BCCP), a homodimer encoded by the accB gene. The BCCP monomer is biotinylated by the enzyme biotin-[acetyl-CoA-carboxylase] ligase. Following dimerization of the biotinylated monomers, biotin carboxylase (BC) catalyzes the addition of CO2 to the carrier protein dimer, forming a carboxylated-biotinylated [BCCP dimer] (carboxy-BCCP). a carboxylated-biotinylated [BCCP dimer] in turn is the substrate for ACCT, which transfers the carboxy group to acetyl-CoA, resulting in the formation of malonyl-CoA and the regeneration of biotin carboxyl carrier protein (dimer). Both biotinylation and carboxylation of the carrier protein require ATP, while the last step, transfer of the carboxy group to acetyl-CoA, does not [PMID 15749055]. The pathway has been summarized by the EC reaction 6.4.1.2, as follows: ATP + acetyl-CoA + hydrogencarbonate → malonyl-CoA + ADP + phosphate + H+
